Phosphatidylethanolamine biosynthesis in Geodermatophilus africanus

Class: Phospholipid metabolism. Proteins placed by automatic annotation (unreviewed entries).

Sub-pathway: phosphatidylethanolamine from CDP-diacylglycerol
Step 2 of 2: phosphatidylserine decarboxylase (EC 4.1.1.65). Genes: psd (SAMN05660209_01271, A0A1H3ENK7)
  a 1,2-diacyl-sn-glycero-3-phospho-L-serine + H(+) = a 1,2-diacyl-sn-glycero-3-phosphoethanolamine + CO2 [RHEA:20828]
